Fatty acid beta-oxidation in Moraxella catarrhalis

Class: Lipid metabolism. Proteins placed by automatic annotation (unreviewed entries).

Member: acetyl-CoA C-acyltransferase (EC 2.3.1.16). Genes: fadA (AO384_0402, A0A198UMY3)
  an acyl-CoA + acetyl-CoA = a 3-oxoacyl-CoA + CoA [RHEA:21564]
Member: 3-hydroxyacyl-CoA dehydrogenase (EC 1.1.1.35). Genes: AO384_0401 (A0A198UMZ7)
  a (3S)-3-hydroxyacyl-CoA + NAD(+) = a 3-oxoacyl-CoA + NADH + H(+) [RHEA:22432]
